Organism: Hordeum vulgare
Source: MapMan bin assignment (PLAZA 5.0)

Subgroup 1 (2):
Horvu_MOREX_4H01G170600, Horvu_MOREX_5H01G231000

MapMan bin: Protein homeostasis > ubiquitin-proteasome system > ubiquitin-fold protein conjugation > HUB conjugation
Identifier: 19.2.2.4
Parent bin: Protein homeostasis > ubiquitin-proteasome system > ubiquitin-fold protein conjugation
Child terms with annotated genes: Protein homeostasis > ubiquitin-proteasome system > ubiquitin-fold protein conjugation > HUB conjugation > ubiquitin-fold protein (HUB) (2)
